AGORA2 Parasporobacterium paucivorans DSM 15970: Citric acid cycle
Organism: Parasporobacterium paucivorans DSM 15970
11 reactions and 12 genes.
Reactions are grouped by the subsystem they have in other AGORA2 strains.

reaction | equation | compartment | EC | gene rule | PMID
OAASr: Oxaloacetate synthase, reversible | Citrate + Coenzyme A + proton <-> Acetyl-CoA + Water + Oxaloacetate | cytoplasm | 2.3.3.1, 2.3.3.3, 4.1.3.7 | BUA79_RS02675 | -
MALFADO: (S)-Malate:FAD oxidoreductase | Flavin adenine dinucleotide oxidized + L-malate <-> Flavin adenine dinucleotide reduced + Oxaloacetate | cytoplasm | 1.1.5.4 | BUA79_RS04555 | -
OOR2: 2-oxoglutarate synthase (irreversible) | Carbon dioxide + Reduced ferredoxin + Succinyl-CoA -> 2-Oxoglutarate + Coenzyme A + Oxidized ferredoxin + proton | cytoplasm | - | BUA79_RS04575 or BUA79_RS09245 or BUA79_RS04565 or BUA79_RS09240 or BUA79_RS04570 or BUA79_RS04580 | -
FRD2: fumarate reductase | Fumarate + Menaquinol 8 -> Menaquinone 8 + Succinate | cytoplasm | 1.3.99.1 | unknown genes and (BUA79_RS11480 or BUA79_RS12050) and unknown genes | -
MDH3: Malate dehydrogenase (menaquinone 8 as acceptor) | L-malate + Menaquinone 8 -> Menaquinol 8 + Oxaloacetate | cytoplasm | 1.1.5.4 | BUA79_RS04555 | -
SUCD1: succinate dehydrogenase | Flavin adenine dinucleotide oxidized + Succinate <-> Flavin adenine dinucleotide reduced + Fumarate | cytoplasm | 1.3.5.2 | BUA79_RS12050 or BUA79_RS11480 | -
FRD3: fumarate reductase | 2-Demethylmenaquinol 8 + Fumarate -> 2-Demethylmenaquinone 8 + Succinate | cytoplasm | 1.3.99.1 | (BUA79_RS11480 or BUA79_RS12050) and unknown genes | -
SUCDi: succinate dehydrogenase (irreversible) | Ubiquinone-8 + Succinate -> Fumarate + Ubiquinol-8 | cytoplasm | 1.3.5.2 | unknown genes and (BUA79_RS12050 or BUA79_RS11480) and unknown gene | -
FRD7: fumarate reductase | Fumarate + Ubiquinol-8 -> Ubiquinone-8 + Succinate | cytoplasm | 1.3.99.1 | - | -
FUM: Fumarase | Fumarate + Water <-> L-malate | cytoplasm | 4.2.1.2 | BUA79_RS01520 or BUA79_RS01525 | -
MDH2: Malate dehydrogenase (ubiquinone 8 as acceptor) | L-malate + Ubiquinone-8 -> Oxaloacetate + Ubiquinol-8 | cytoplasm | 1.1.5.4 | BUA79_RS04555 | -